(R)-mevalonate degradation in Legionella geestiana

Class: Metabolic intermediate metabolism. Proteins placed by automatic annotation (unreviewed entries).

Sub-pathway: (S)-3-hydroxy-3-methylglutaryl-CoA from (R)-mevalonate
Step 1 of 1: hydroxymethylglutaryl-CoA reductase (EC 1.1.1.88). Genes: mvaA (Lgee_0352, A0A0W0U8T8)
  (R)-mevalonate + 2 NAD(+) + CoA = (3S)-3-hydroxy-3-methylglutaryl-CoA + 2 NADH + 2 H(+) [RHEA:14833]
